Organism: Listeria grandensis FSL F6-0971. Proteins placed by automatic annotation (unreviewed entries).

Sub-pathway: L-homoserine from L-aspartate
Step 1 of 3: aspartate kinase (EC 2.7.2.4). Genes: PGRAN_03810 (W7BGC5), PGRAN_04396 (W7BHN3), PGRAN_02320 (W7BIU4)
  L-aspartate + ATP = 4-phospho-L-aspartate + ADP [RHEA:23776]
Step 2 of 3: aspartate-semialdehyde dehydrogenase (EC 1.2.1.11). Genes: asd (PGRAN_03815, W7BXD6)
  L-aspartate 4-semialdehyde + phosphate + NADP(+) = 4-phospho-L-aspartate + NADPH + H(+) [RHEA:24284]
Step 3 of 3: homoserine dehydrogenase (EC 1.1.1.3). Genes: PGRAN_05431 (W7BH61)
  L-homoserine + NADP(+) = L-aspartate 4-semialdehyde + NADPH + H(+) [RHEA:15761]

Sub-pathway: L-methionine from L-homocysteine (MetE route)
Step 1 of 1: 5-methyltetrahydropteroyltriglutamate--homocysteine S-methyltransferase (EC 2.1.1.14). Genes: metE (PGRAN_13808, W7BB98)
  5-methyltetrahydropteroyltri-L-glutamate + L-homocysteine = tetrahydropteroyltri-L-glutamate + L-methionine [RHEA:21196]

Sub-pathway: O-acetyl-L-homoserine from L-homoserine
Step 1 of 1: homoserine O-acetyltransferase (EC 2.3.1.31). Genes: metX (PGRAN_04656, W7BA53)
  L-homoserine + acetyl-CoA = O-acetyl-L-homoserine + CoA [RHEA:13701]

Pathway: L-methionine biosynthesis via de novo pathway (amino-acid biosynthesis) in Listeria grandensis FSL F6-0971.
